Urea degradation in Cognatiyoonia koreensis

Class: Nitrogen metabolism. Proteins placed by automatic annotation (unreviewed entries).

Sub-pathway: CO(2) and NH(3) from urea (urease route)
Step 1 of 1: urease (EC 3.5.1.5). Genes: ureB (SAMN04488515_1942, A0A1I0QI15), ureC (SAMN04488515_1940, A0A1I0QI73), ureA (SAMN04488515_1943, A0A1I0QIV9)
  urea + 2 H2O + H(+) = hydrogencarbonate + 2 NH4(+) [RHEA:20557]
